EMBL GEMs Desulfosporosinus youngiae DSM 17734: Glycine, serine, alanine, and threonine metabolism
Organism: Desulfosporosinus youngiae DSM 17734
4 reactions and 4 genes.
The model file names no subsystems; reactions are grouped by the subsystem or pathway that their identifiers have in BiGG, VMH, KEGG or MetaCyc, so a group may be only a fragment of its pathway.

reaction | equation | compartment | EC | gene rule | PMID
Glycine C acetyltransferase  irreversible | L-2-Amino-3-oxobutanoate + Coenzyme A -> Acetyl-CoA + Glycine | cytosol | 2.3.1.37 | WP_007782803.1 | -
HSDx | L-Homoserine + Nicotinamide adenine dinucleotide <-> L-Aspartate 4-semialdehyde + H+ + Nicotinamide adenine dinucleotide - reduced | cytosol | 1.1.1.3 | WP_007784708.1 | -
L-allo-Threonine Aldolase | L-Allo-threonine -> Acetaldehyde + Glycine | cytosol | 4.1.2.5 | WP_007783132.1 | -
Threonine aldolase | L-Threonine -> Acetaldehyde + Glycine | cytosol | 4.1.2.5 | WP_007782691.1 or WP_007783132.1 | -

Genes: WP_007782803.1, WP_007784708.1, WP_007783132.1, WP_007782691.1